Lipoprotein biosynthesis (diacylglyceryl transfer) in Ralstonia insidiosa

Class: Protein modification. Proteins placed by automatic annotation (unreviewed entries).

Member: phosphatidylglycerol--prolipoprotein diacylglyceryl transferase (EC 2.5.1.145). Genes: lgt (A9Y76_12835, A0A191ZZ18)
  L-cysteinyl-[prolipoprotein] + a 1,2-diacyl-sn-glycero-3-phospho-(1'-sn-glycerol) = an S-1,2-diacyl-sn-glyceryl-L-cysteinyl-[prolipoprotein] + sn-glycerol 1-phosphate + H(+) [RHEA:56712]
